Chloroalkane and chloroalkene degradation - Flavobacterium crocinum
KEGG pathway fcr00625
Organism: Flavobacterium crocinum (Prokaryotes > Bacteria > Bacteroidota > Flavobacterium)
The steps and any description are KEGG's general ones. This genome's genes are matched to them by orthology.
Class: Metabolism > Xenobiotics biodegradation and metabolism

Reactions:
  Chloroacetaldehyde => Chloroacetic acid. Chloroacetaldehyde + NAD+ + H2O <=> Chloroacetic acid + NADH + H+ (R05286, EC 1.2.1.3). Catalysed by aldehyde dehydrogenase (NAD+): HYN56_08515, HYN56_23060.
  trans-3-Chloro-2-propene-1-ol => trans-3-Chloroallyl aldehyde. trans-3-Chloro-2-propene-1-ol + NAD+ <=> trans-3-Chloroallyl aldehyde + NADH + H+ (R05233, EC 1.1.1.1). Catalysed by alcohol dehydrogenase, propanol-preferring: HYN56_16505, HYN56_17425.
  trans-3-Chloroallyl aldehyde => trans-3-Chloroacrylic acid. trans-3-Chloroallyl aldehyde + H2O <=> trans-3-Chloroacrylic acid + 2 H+ (R05237, EC 1.2.1.3). Catalysed by aldehyde dehydrogenase (NAD+): HYN56_08515, HYN56_23060.
  cis-3-Chloro-2-propene-1-ol => cis-3-Chloroallyl aldehyde. cis-3-Chloro-2-propene-1-ol + NAD+ <=> cis-3-Chloroallyl aldehyde + NADH + H+ (R05234, EC 1.1.1.1). Catalysed by alcohol dehydrogenase, propanol-preferring: HYN56_16505, HYN56_17425.
  cis-3-Chloroallyl aldehyde => cis-3-Chloroacrylic acid. cis-3-Chloroallyl aldehyde + H2O <=> cis-3-Chloroacrylic acid + 2 H+ (R05238, EC 1.2.1.3). Catalysed by aldehyde dehydrogenase (NAD+): HYN56_08515, HYN56_23060.
